Gluconeogenesis in Rhizobium metallidurans

Class: Carbohydrate biosynthesis. Proteins placed by automatic annotation (unreviewed entries).

Member: glucose-6-phosphate isomerase (EC 5.3.1.9). Genes: pgi (GGQ67_003383, A0A7W6GBH1)
  alpha-D-glucose 6-phosphate = beta-D-fructose 6-phosphate [RHEA:11816]
Member: triose-phosphate isomerase (EC 5.3.1.1). Genes: tpiA (GGQ67_002250, A0A7W6CQZ1), GGQ67_000203 (A0A7W6CRZ8), GGQ67_000296 (A0A7W6G8M7)
  D-glyceraldehyde 3-phosphate = dihydroxyacetone phosphate [RHEA:18585]
Member: phosphoenolpyruvate carboxykinase (ATP) (EC 4.1.1.49). Genes: pckA (GGQ67_002129, A0A7W6CNT3)
  oxaloacetate + ATP = phosphoenolpyruvate + ADP + CO2 [RHEA:18617]
Member: pyruvate carboxylase (EC 6.4.1.1). Genes: GGQ67_002006 (A0A7W6CQJ4)
  hydrogencarbonate + pyruvate + ATP = oxaloacetate + ADP + phosphate + H(+) [RHEA:20844]
